Organism: Thiohalobacter thiocyanaticus. Proteins placed by automatic annotation (unreviewed entries).

Sub-pathway: ppGpp from GDP
Step 1 of 1: guanosine-3',5'-bis(diphosphate) 3'-diphosphatase (EC 3.1.7.2). Genes: FOKN1_0049 (A0A1Z4VMJ4), FOKN1_1438 (A0A1Z4VQS9), D6C00_02535 (A0A426QGS3)
  guanosine 3',5'-bis(diphosphate) + H2O = GDP + diphosphate + H(+) [RHEA:14253]

Pathway: ppGpp biosynthesis (purine metabolism) in Thiohalobacter thiocyanaticus.
